# beta-Lactam resistance - Mycobacterium marseillense
KEGG pathway mmal01501
Organism: Mycobacterium marseillense (Prokaryotes > Bacteria > Actinomycetota > Mycobacterium)
The steps and any description are KEGG's general ones. This genome's genes are matched to them by orthology.
Class: Human Diseases > Drug resistance: antimicrobial

The beta-lactam antibiotics are the most widely used group of antibiotics, which exert their effect by interfering with the structural crosslinking of peptidoglycans in bacterial cell walls. Over the past decades, a rapid increase in the number of beta-lactam-resistant clinical isolates is observed. Bacterial resistance to beta-lactam antibiotics can be achieved by any of the following strategies: producing inactivating enzymes called beta-lactamases, altering the beta-lactam targets of penicillin-binding proteins (PBPs), reducing transport of beta-lactams into the periplasmic space via changes in porins, and using the mechanisms for exclusion of beta-lactams by way of efflux pumps. Resistance may result from intrinsic properties of organisms, through gene mutations, and through plasmid- and transposon-specified genes.

Interactions and regulation (reference wiring, genes placed by orthology)
* beta-Lactam antibiotics inhibits CKJ54_10235 [ftsI].
* beta-Lactam antibiotics indirectly activates CKJ54_01990 [oppA] group (CKJ54_01990 [oppA], CKJ54_01995 [oppB], CKJ54_02000 [oppC], CKJ54_02005 [oppF]).
* beta-Lactam antibiotics activates CKJ54_12240 [blaR1].
* CKJ54_12240 [blaR1] inhibits CKJ54_12235 [blaI].
* CKJ54_01990 [oppA] group indirectly activates CKJ54_23015 [nagZ].
* CKJ54_23015 [nagZ] indirectly inhibits CKJ54_12235 [blaI].

Genes
* CKJ54_23015: beta-glucosidase [K01207; EC 3.2.1.52]
* CKJ54_01990: ABC transporter substrate-binding protein [K15580]
* CKJ54_01995: ABC transporter permease [K15581]
* CKJ54_02000: peptide ABC transporter permease [K15582]
* CKJ54_02005: ABC transporter ATP-binding protein [K10823]
* CKJ54_12240: Zn-dependent protease with chaperone function [K02172]
* CKJ54_12235: transcriptional regulator [K02171]
* CKJ54_10235: cell division protein FtsI [K03587; EC 3.4.16.4]
